XMP biosynthesis via de novo pathway in Pedobacter yulinensis

Class: Purine metabolism. Proteins placed by automatic annotation (unreviewed entries).

Sub-pathway: XMP from IMP
Step 1 of 1: IMP dehydrogenase (EC 1.1.1.205). Genes: guaB (C7T94_15035, A0A2T3HI55)
  IMP + NAD(+) + H2O = XMP + NADH + H(+) [RHEA:11708]
